Protein modification > lipidation > glycophosphatidylinositol (GPI) anchor addition
Brassica oleracea, MapMan bin assignment (PLAZA 5.0)

Identifier: 18.3.4
Parent bin: Protein modification > lipidation
Child terms with annotated genes: Protein modification > lipidation > glycophosphatidylinositol (GPI) anchor addition > GPI pre-assembly (24); Protein modification > lipidation > glycophosphatidylinositol (GPI) anchor addition > GPI transamidase complex (7)

Protein modification > lipidation > glycophosphatidylinositol (GPI) anchor addition > GPI pre-assembly (24):
BolC7t46548H BolC9t58552H BolC4t22971H BolC9t58830H BolC8t52009H BolC8t49364H BolC2t07140H BolC2t06047H BolC5t30156H BolC8t51865H BolC8t50864H BolC9t60146H BolC3t14068H BolC5t35145H BolC8t49130H BolC4t25089H BolC2t06667H BolC8t50963H BolC6t37673H BolC7t43557H BolC1t00330H BolC8t52327H BolC4t22431H BolC4t28228H

Protein modification > lipidation > glycophosphatidylinositol (GPI) anchor addition > GPI transamidase complex (7):
BolC5t29441H, BolC5t34669H, BolC5t34674H, BolC8t52512H, BolC9t54506H, BolC9t54793H, BolC9t58577H
